Vesicle trafficking > ER export trafficking > Coat protein II (COPII) coatomer machinery > coat protein complex > Sec23/24 cargo adaptor subcomplex
Salvia bowleyana, MapMan bin assignment (PLAZA 5.0)

Identifier: 22.1.1.1.3
Parent bin: Vesicle trafficking > ER export trafficking > Coat protein II (COPII) coatomer machinery > coat protein complex
Child terms with annotated genes: Vesicle trafficking > ER export trafficking > Coat protein II (COPII) coatomer machinery > coat protein complex > Sec23/24 cargo adaptor subcomplex > component Sec23 (2); Vesicle trafficking > ER export trafficking > Coat protein II (COPII) coatomer machinery > coat protein complex > Sec23/24 cargo adaptor subcomplex > component Sec24 (3)

Vesicle trafficking > ER export trafficking > Coat protein II (COPII) coatomer machinery > coat protein complex > Sec23/24 cargo adaptor subcomplex > component Sec23 (2):
SalBow2G0394, SalBow4G1268

Vesicle trafficking > ER export trafficking > Coat protein II (COPII) coatomer machinery > coat protein complex > Sec23/24 cargo adaptor subcomplex > component Sec24 (3):
SalBow6G7103, SalBow1G7112, SalBow5G3735
